Organism: Mus musculus (translated from human by orthology)
Evidence: text mining, prediction, high-throughput screens or automatic expansion of pathway diagrams; not curated as such by hand

Text-mined or predicted regulation:
Tp73 (Tumor protein p73) regulates transcription of [this gene product] [HTRIdb, ReMap, DoRothEA confidence D; PMID 21245298]
Transcription factors without a cited paper, each regulates transcription of [this gene product]: Cdx2, Cebpb, Elf3, Fos, Fosl1, Fosl2, Foxm1, Hnf1b, Irf1, Klf3, Klf6, Lhx2, Myod1, Nfic, Nr1h2, Onecut1, Otx2, Pax6, Runx2, Six2, Smad3, Snai2, Tcf12, Tcf7l2, Tp63, Twist1, Znf750 [ReMap, DoRothEA confidence D]; Cebpa, Ctcf, Foxa1, Foxp1, Gata2, Gata3, Hnf4a, Prdm14, Spi1, Stat1, Tfap2c, Vdr [PAZAR, DoRothEA confidence D]; Fli1, Smad1 [RegNetwork, TRED, DoRothEA confidence D]; Rxra [HOCOMOCO, ReMap, DoRothEA confidence C]; Tead4 [ARACNe-GTEx, ReMap, DoRothEA confidence C]; Tp53 [PAZAR, ReMap, DoRothEA confidence B]

Target: Pdgfc
Identifier: Q8CI19
Protein name: Platelet-derived growth factor C